Pyrimidine metabolism - Thiothrix litoralis
KEGG pathway tlo00240
Organism: Thiothrix litoralis (Prokaryotes > Bacteria > other Gammaproteobacteria > Thiothrix)
Projected from a reference pathway through KEGG orthologs, so not all of it need apply to this organism.
Class: Metabolism > Nucleotide metabolism

## Pyrimidine deoxyribonucleotide biosynthesis, UDP => dTTP (module M00938, complete in this genome)
(1) UDP => dUDP. dUDP + Thioredoxin disulfide + H2O <=> Thioredoxin + UDP (R02018, EC 1.17.4.1). Catalysed by ribonucleoside-diphosphate reductase alpha chain: J9253_14935; ribonucleoside-diphosphate reductase beta chain: J9253_14915.
(2) dUDP <=> dUTP. ATP + dUDP <=> ADP + dUTP (R02331, EC 2.7.4.6). Catalysed by nucleoside-diphosphate kinase: ndk (J9253_02965).
(3) dUTP => dUMP. dUTP + H2O <=> dUMP + Diphosphate (R02100, EC 3.6.1.23). Catalysed by dUTP diphosphatase: dut (J9253_04850).
(4) dUMP => dTMP. dUMP + 5,10-Methylenetetrahydrofolate <=> Dihydrofolate + dTMP (R02101, EC 2.1.1.45). Catalysed by thymidylate synthase: J9253_06325, J9253_20435.
(5) dTMP => dTDP. ATP + dTMP <=> ADP + dTDP (R02094, EC 2.7.4.9). Catalysed by dTMP kinase: J9253_05365.
(6) dTDP <=> dTTP. ATP + dTDP <=> ADP + dTTP (R02093, EC 2.7.4.6). Catalysed by nucleoside-diphosphate kinase: ndk.

## Pyrimidine ribonucleotide biosynthesis, UMP => UDP/UTP,CDP/CTP (module M00052, complete in this genome)
(1) UMP <=> UDP. ATP + UMP <=> ADP + UDP (R00158, EC 2.7.4.22). Catalysed by uridylate kinase: J9253_10505.
(2) UDP <=> UTP. ATP + UDP <=> ADP + UTP (R00156, EC 2.7.4.6). Catalysed by nucleoside-diphosphate kinase: ndk.
(3) UTP => CTP. ATP + UTP + Ammonia <=> ADP + Orthophosphate + CTP (R00571, EC 6.3.4.2). Catalysed by CTP synthase: J9253_02305. Alternatively: ATP + UTP + L-Glutamine + H2O <=> ADP + Orthophosphate + CTP + L-Glutamate (R00573, EC 6.3.4.2). Catalysed by CTP synthase: J9253_02305.
(4) CTP <=> CDP. ATP + CDP <=> ADP + CTP (R00570, EC 2.7.4.6). Catalysed by nucleoside-diphosphate kinase: ndk.

## Deoxyribonucleotide biosynthesis, ADP/GDP/CDP/UDP => dATP/dGTP/dCTP/dUTP (module M00053, complete in this genome)
(1) ADP => dADP. dADP + Thioredoxin disulfide + H2O <=> Thioredoxin + ADP (R02017, EC 1.17.4.1). Catalysed by ribonucleoside-diphosphate reductase alpha chain: J9253_14935; ribonucleoside-diphosphate reductase beta chain: J9253_14915.
(2) dADP => dATP. ATP + dADP <=> ADP + dATP (R01137, EC 2.7.4.6). Catalysed by nucleoside-diphosphate kinase: ndk.
(3) New starting compound: GDP => dGDP. dGDP + Thioredoxin disulfide + H2O <=> GDP + Thioredoxin (R02019, EC 1.17.4.1). Catalysed by ribonucleoside-diphosphate reductase alpha chain: J9253_14935; ribonucleoside-diphosphate reductase beta chain: J9253_14915.
(4) dGDP => dGTP. ATP + dGDP <=> ADP + dGTP (R01857, EC 2.7.4.6). Catalysed by nucleoside-diphosphate kinase: ndk.
(5) New starting compound: CDP => dCDP. dCDP + Thioredoxin disulfide + H2O <=> Thioredoxin + CDP (R02024, EC 1.17.4.1). Catalysed by ribonucleoside-diphosphate reductase alpha chain: J9253_14935; ribonucleoside-diphosphate reductase beta chain: J9253_14915.
(6) dCDP <=> dCTP. ATP + dCDP <=> ADP + dCTP (R02326, EC 2.7.4.6). Catalysed by nucleoside-diphosphate kinase: ndk.
(7) New starting compound: UDP => dUDP. Reaction R02018 (J9253_14935, J9253_14915), as in step 1 of module M00938.
(8) dUDP <=> dUTP. Reaction R02331 (ndk), as in step 2 of module M00938.

## De novo pyrimidine biosynthesis, glutamine (+ PRPP) => UMP (module M00051, partly present)
(1) L-Glutamine => Carbamoyl phosphate. 2 ATP + L-Glutamine + HCO3- + H2O <=> 2 ADP + Orthophosphate + L-Glutamate + Carbamoyl phosphate (R00575, EC 6.3.5.5). Catalysed by carbamoyl-phosphate synthase large subunit: carB (J9253_10220); carbamoyl-phosphate synthase small subunit: carA (J9253_10225).
(2) Carbamoyl phosphate => N-Carbamoyl-L-aspartate. Carbamoyl phosphate + L-Aspartate <=> Orthophosphate + N-Carbamoyl-L-aspartate (R01397, EC 2.1.3.2). Catalysed by aspartate carbamoyltransferase catalytic subunit: J9253_16270, J9253_19045.
(3) N-Carbamoyl-L-aspartate <=> (S)-Dihydroorotate. (S)-Dihydroorotate + H2O <=> N-Carbamoyl-L-aspartate (R01993, EC 3.5.2.3). Catalysed by dihydroorotase: J9253_02155, J9253_16265, pyrC (J9253_18635).
(4) (S)-Dihydroorotate <=> Orotate. (S)-Dihydroorotate + Quinone <=> Orotate + Hydroquinone (R01868, EC 1.3.5.2). Catalysed by dihydroorotate dehydrogenase: J9253_03360.
(5) Orotate + 5-Phospho-alpha-D-ribose 1-diphosphate <=> Orotidine 5'-phosphate. Orotidine 5'-phosphate + Diphosphate <=> Orotate + 5-Phospho-alpha-D-ribose 1-diphosphate (R01870, EC 2.4.2.10). Catalysed by orotate phosphoribosyltransferase: pyrE (J9253_06680).
(6) Orotidine 5'-phosphate => UMP. Orotidine 5'-phosphate <=> UMP + CO2 (R00965, EC 4.1.1.23). Catalysed by orotidine-5'-phosphate decarboxylase: pyrF (J9253_03130).

## Further reactions
- Uracil => UMP. UMP + Diphosphate <=> Uracil + 5-Phospho-alpha-D-ribose 1-diphosphate (R00966, EC 2.4.2.9). Catalysed by pyrimidine operon attenuation protein / uracil phosphoribosyltransferase: pyrR (J9253_14480).
- UMP => Uridine. UMP + H2O <=> Uridine + Orthophosphate (R00963, EC 3.1.3.5). Catalysed by 5'/3'-nucleotidase: surE (J9253_19420).
- Uridine <=> Uracil. Uridine + Orthophosphate <=> Uracil + alpha-D-Ribose 1-phosphate (R01876, EC 2.4.2.2). Catalysed by purine/pyrimidine-nucleoside phosphorylase: J9253_09670.
- dUMP => dUDP. ATP + dUMP <=> ADP + dUDP (R02098, EC 2.7.4.9). Catalysed by dTMP kinase: J9253_05365.
- dUMP => Deoxyuridine. dUMP + H2O <=> Deoxyuridine + Orthophosphate (R02102, EC 3.1.3.5). Catalysed by 5'/3'-nucleotidase: surE.
- dTMP => Thymidine. dTMP + H2O <=> Thymidine + Orthophosphate (R01569, EC 3.1.3.5). Catalysed by 5'/3'-nucleotidase: surE.
- Thymidine <=> Thymine + 2-Deoxy-D-ribose 1-phosphate. Thymidine + Orthophosphate <=> Thymine + 2-Deoxy-D-ribose 1-phosphate (R01570, EC 2.4.2.2). Catalysed by purine/pyrimidine-nucleoside phosphorylase: J9253_09670.
- dTTP => dTMP. dTTP + H2O <=> dTMP + Diphosphate (R11323, EC 3.6.1.9, 3.6.1.-). Catalysed by nucleoside triphosphate diphosphatase: mazG (J9253_14355); nucleoside triphosphate pyrophosphatase: maf (J9253_09700).
- UTP => UMP. UTP + H2O <=> UMP + Diphosphate (R00662, EC 3.6.1.9, 3.6.1.-). Catalysed by nucleoside triphosphate diphosphatase: mazG; nucleoside triphosphate pyrophosphatase: maf.
- UTP => dUTP. UTP + Formate <=> dUTP + CO2 + H2O (R11635, EC 1.1.98.6). Catalysed by ribonucleoside-triphosphate reductase (formate): J9253_20530.
- CTP => CMP. CTP + H2O <=> CMP + Diphosphate (R00515, EC 3.6.1.9, 3.6.1.-). Catalysed by nucleoside triphosphate diphosphatase: mazG; nucleoside triphosphate pyrophosphatase: maf.
- Cytosine <=> Cytidine. Cytidine + Orthophosphate <=> Cytosine + alpha-D-Ribose 1-phosphate (R02296, EC 2.4.2.2). Catalysed by purine/pyrimidine-nucleoside phosphorylase: J9253_09670.
- CMP => Cytidine. CMP + H2O <=> Cytidine + Orthophosphate (R00511, EC 3.1.3.5). Catalysed by 5'/3'-nucleotidase: surE.
- CMP <=> CDP. ATP + CMP <=> ADP + CDP (R00512, EC 2.7.4.25). Catalysed by CMP/dCMP kinase: J9253_03110.
- dCMP => Deoxycytidine. dCMP + H2O <=> Deoxycytidine + Orthophosphate (R01664, EC 3.1.3.5). Catalysed by 5'/3'-nucleotidase: surE.
- dCMP <=> dCDP. ATP + dCMP <=> ADP + dCDP (R01665, EC 2.7.4.25). Catalysed by CMP/dCMP kinase: J9253_03110.
- 2'-Deoxy-5-hydroxymethylcytidine-5'-diphosphate => 2'-Deoxy-5-hydroxymethylcytidine-5'-triphosphate. 2'-Deoxy-5-hydroxymethylcytidine-5'-diphosphate + ATP <=> 2'-Deoxy-5-hydroxymethylcytidine-5'-triphosphate + ADP (R00139, EC 2.7.4.6). Catalysed by nucleoside-diphosphate kinase: ndk.
- dCTP => dUTP. dCTP + H2O <=> dUTP + Ammonia (R02325, EC 3.5.4.13). Catalysed by dCTP deaminase: J9253_05650.
- CTP => dCTP. CTP + Formate <=> dCTP + CO2 + H2O (R11636, EC 1.1.98.6). Catalysed by ribonucleoside-triphosphate reductase (formate): J9253_20530.
- 3'-UMP => Uridine. 3'-UMP + H2O <=> Uridine + Orthophosphate (R01877, EC 3.1.3.6). Catalysed by 5'/3'-nucleotidase: surE.
- 3'-CMP => Cytidine. 3'-CMP + H2O <=> Cytidine + Orthophosphate (R02370, EC 3.1.3.6). Catalysed by 5'/3'-nucleotidase: surE.

## Compounds on the reference map, across all species
UDP; DNA; RNA; CMP; CTP; L-Glutamine; UTP; Urea; beta-Alanine; UMP; Uracil; CDP; 5-Phospho-alpha-D-ribose 1-diphosphate; Carbamoyl phosphate; Thymine; Thymidine; 3-Oxopropanoate; dCMP; Orotate; Uridine; (S)-Dihydroorotate; dTDP; dTMP; dUMP; Cytosine; Malonate; 5,6-Dihydrouracil; N-Carbamoyl-L-aspartate; dCTP; dTTP; dUTP; Cytidine; Deoxyuridine; 2-Deoxy-D-ribose 1-phosphate; dCDP; Barbiturate; Deoxycytidine; 3',5'-Cyclic CMP; 3-Hydroxypropanoate; Orotidine 5'-phosphate; Pseudouridine 5'-phosphate; (R)-3-Amino-2-methylpropanoate; dUDP; 3'-UMP; Carbamate; Pseudouridine; Methylmalonate; 2',3'-Cyclic CMP; 2',3'-Cyclic UMP; 5-Methylcytosine; 3-Ureidopropionate; 5-Hydroxymethyldeoxycytidylate; 5-Methylbarbiturate; 3'-CMP; P1,P4-Bis(5'-uridyl) tetraphosphate; 2'-Deoxy-5-hydroxymethylcytidine-5'-diphosphate; 2'-Deoxy-5-hydroxymethylcytidine-5'-triphosphate; 3-Oxo-3-ureidopropanoate; (Z)-3-Ureidoacrylate peracid; (Z)-3-Peroxyaminoacrylate; Aminoacrylate; Ureidoacrylate; 3-Oxo-3-ureidoisobutyrate; (R)-5,6-Dihydrothymine; (R)-3-Ureidoisobutyrate; 3',5'-Cyclic UMP

## Modules complete in this genome
- Pyrimidine ribonucleotide biosynthesis, UMP => UDP/UTP,CDP/CTP (M00052)
- Deoxyribonucleotide biosynthesis, ADP/GDP/CDP/UDP => dATP/dGTP/dCTP/dUTP (M00053)
- Pyrimidine deoxyribonucleotide biosynthesis, UDP => dTTP (M00938)

## Related pathways
- Pentose phosphate pathway; Arginine biosynthesis; Alanine, aspartate and glutamate metabolism; Valine, leucine and isoleucine degradation; beta-Alanine metabolism
